Organism: Marchantia polymorpha
Source: MapMan bin assignment (MapMan store resource 538)

Genes assigned to this bin (1):
- mapoly0073s0066

MapMan bin: Cytoskeleton organisation > microtubular network > microtubule dynamics > cortical microtubule organisation > regulatory protein (CORD)
Identifier: 20.1.5.5.2
Parent bin: Cytoskeleton organisation > microtubular network > microtubule dynamics > cortical microtubule organisation
